One subsystem of Gut microbiome atlas model msp_1850, a genome-scale metabolic model of unclassified Ruminococcaceae (metagenomic species pangenome msp_1850): 3 reactions.
The model file names no subsystems; reactions are grouped by the subsystem or pathway that their identifiers have in BiGG, VMH, KEGG or MetaCyc, so a group may be only a fragment of its pathway.

1. myo-Inositol 1-phosphate phosphahydrolase, EC 3.1.3.25
   H2O + Inositol 1-phosphate → Phosphate + H+ + L-Inositol  (cytosol)

2. myo-Inositol 4-phosphate phosphahydrolase, EC 3.1.3.25
   H2O + Inositol 4-phosphate → Phosphate + H+ + L-Inositol  (cytosol)

3. 2,4,6/3,5-Pentahydroxycyclohexanone hydro-lyase, EC 4.2.1.44
   2-Inosose → H2O + DKDI  (cytosol)

Subsystem: Inositol phosphate metabolism